Organism: Dioscorea dumetorum
Source: MapMan bin assignment (PLAZA 5.0)

Genes assigned to this bin (2):
- DDU114G0011
- DDU314G0373

MapMan bin: Solute transport > carrier-mediated transport > APC superfamily > SulP family > molybdate transporter (MOT)
Identifier: 24.2.3.1.2
Parent bin: Solute transport > carrier-mediated transport > APC superfamily > SulP family
